vernolate biosynthesis I

Organism: Dianthus caryophyllus
Source: CarnationCyc enzyme list, placed on PMN pathways by enzyme name (computationally predicted pathway/genome database)

Identifier: PWY-6014
Synonyms: vernolic acid biosynthesis I
Pathway class: Vernolate Biosynthesis
Linked pathways: a [glycerolipid]-linoleate -> linoleate biosynthesis I (plants)
Evidence in the reference record: computational

Summary (from the reference record of this pathway):
Vernolic acid is an unusual fatty acid containing an epoxy bond. It was found in high concentration in seed oils of the Vernonia sp, Crepis palaestina as well as Euphorbia lagascae (from 60 up to 75%). Epoxy fatty acids are widely used as plastisizers. Divergent classes of enzymes have been reported to catalyze the synthesis of vernolic acid from linoleic acid. In developing seeds of Euphorbia lagascae, the epoxidation reaction can be catalyzed by a cytochrome P450 which acts on linoleic acid bound to phosphatidylcholine [PMID 8489257] as well as on free linoleic acids [PMID 8267615]. A peroxygenase was also reported in this plant to epoxidize free linoleic acid to vernolic acid [PMID 8267615]. In contrast, in Crepis palaestina, a fatty acid desaturase-like enzyme is involved [PMID 9572738].

Reaction steps:
1. a [glycerolipid]-linoleate + 2 ferrocytochrome b5 + dioxygen + 2 H+ => a [glycerolipid]-vernolate + 2 ferricytochrome b5 + H2O (EC 1.14.18; RXN-9703)
   enzyme: linoleate 12-epoxygenase, encoded by DCA59899, DCA27801, DCA59110, DCA16553

Genes (4): DCA59899, DCA27801, DCA59110, DCA16553
